Glutathione metabolism in Flavobacterium pectinovorum

Class: Sulfur metabolism. Proteins placed by automatic annotation (unreviewed entries).

Member: glutathione gamma-glutamate hydrolase (EC 3.4.19.13); gamma-glutamyltransferase (EC 2.3.2.2). Genes: ggt (EAH81_26480, A0A502E2L6)
  glutathione + H2O = L-cysteinylglycine + L-glutamate [RHEA:28807]
  an N-terminal (5-L-glutamyl)-[peptide] + an alpha-amino acid = 5-L-glutamyl amino acid + an N-terminal L-alpha-aminoacyl-[peptide] [RHEA:23904]
  an S-substituted glutathione + H2O = an S-substituted L-cysteinylglycine + L-glutamate [RHEA:59468]
